Protein lipoylation via endogenous pathway in Bacteroides fluxus YIT 12057

Class: Protein modification. Proteins placed by automatic annotation (unreviewed entries).

Sub-pathway: protein N(6)-(lipoyl)lysine from octanoyl-[acyl-carrier-protein]
Step 1 of 2: lipoyl(octanoyl) transferase (EC 2.3.1.181). Genes: lipB (HMPREF9446_03978, F3PYS3)
  octanoyl-[ACP] + L-lysyl-[protein] = N(6)-octanoyl-L-lysyl-[protein] + holo-[ACP] + H(+) [RHEA:17665]
Step 2 of 2: lipoyl synthase (EC 2.8.1.8). Genes: lipA (HMPREF9446_02001, F3PTD4)
  [[Fe-S] cluster scaffold protein carrying a second [4Fe-4S](2+) cluster] + N(6)-octanoyl-L-lysyl-[protein] + 2 oxidized [2Fe-2S]-[ferredoxin] + 2 S-adenosyl-L-methionine + 4 H(+) = [[Fe-S] cluster scaffold protein] + N(6)-[(R)-dihydrolipoyl]-L-lysyl-[protein] + 4 Fe(3+) + 2 hydrogen sulfide + 2 5'-deoxyadenosine + 2 L-methionine + 2 reduced [2Fe-2S]-[ferredoxin] [RHEA:16585]
